N-acetylmuramate degradation in Luteibaculum oceani

Class: Amino-sugar metabolism. Proteins placed by automatic annotation (unreviewed entries).

Member: N-acetylmuramic acid 6-phosphate etherase (EC 4.2.1.126). Genes: murQ (FRX97_07385, A0A5C6V0R6)
  N-acetyl-D-muramate 6-phosphate + H2O = N-acetyl-D-glucosamine 6-phosphate + (R)-lactate [RHEA:26410]
